Ribosome biogenesis in eukaryotes - Microbacterium albipurpureum
KEGG pathway malp03008
Organism: Microbacterium albipurpureum (Prokaryotes > Bacteria > Actinomycetota > Microbacterium)
Projected from a reference pathway through KEGG orthologs, so not all of it need apply to this organism.
Class: Genetic Information Processing > Translation

## Genes
- rnc (QSU92_00715): (GenBank) ribonuclease III [K03685; EC 3.1.26.3]
- orn (QSU92_00415): (GenBank) oligoribonuclease [K13288; EC 3.1.-.-]
